# RNA biosynthesis > organelle machinery > RNA polymerase activities > plastid-encoded RNA polymerase (PEP) complex > regulatory co-factor components > component TAC5

Organism: Selaginella moellendorffii
Source: MapMan bin assignment (PLAZA 5.0)

Genes assigned to this bin (1):
- SMO358G0076

Identifier: 15.6.1.2.3.1
Parent bin: RNA biosynthesis > organelle machinery > RNA polymerase activities > plastid-encoded RNA polymerase (PEP) complex > regulatory co-factor components
